# Biotin metabolism - Nordella sp. HKS 07
KEGG pathway noh00780
Organism: Nordella sp. HKS 07 (Prokaryotes > Bacteria > Alphaproteobacteria > Nordella)
Genes are placed on KEGG's reference pathway by orthology. The organism may not use every step.
Class: Metabolism > Metabolism of cofactors and vitamins

## Pimeloyl-ACP biosynthesis, BioC-BioH pathway, malonyl-ACP => pimeloyl-ACP (module M00572, partly present)
1. Malonyl-[acyl-carrier protein] => Malonyl-[acp] methyl ester. Reaction R09543. No gene is listed for this step.
2. Malonyl-[acp] methyl ester => 3-Ketoglutaryl-[acp] methyl ester. Malonyl-[acp] methyl ester + Malonyl-[acyl-carrier protein] <=> 3-Ketoglutaryl-[acp] methyl ester + CO2 + Acyl-carrier protein (R10115, EC 2.3.1.179, 2.3.1.41). Catalysed by 3-oxoacyl-[acyl-carrier-protein] synthase I: fabB (G5V57_14215); 3-oxoacyl-[acyl-carrier-protein] synthase II: fabF (G5V57_24885).
3. 3-Ketoglutaryl-[acp] methyl ester => 3-Hydroxyglutaryl-[acp] methyl ester. 3-Ketoglutaryl-[acp] methyl ester + NADPH + H+ <=> 3-Hydroxyglutaryl-[acp] methyl ester + NADP+ (R10116, EC 1.1.1.100). Catalysed by 3-oxoacyl-[acyl-carrier protein] reductase: fabG (G5V57_01535), G5V57_01895, G5V57_04310, G5V57_06290, G5V57_08690, G5V57_09990, G5V57_12780, G5V57_15905, G5V57_17820, G5V57_24765, fabG (G5V57_24875), G5V57_26555, G5V57_31270, G5V57_33770.
4. 3-Hydroxyglutaryl-[acp] methyl ester => Enoylglutaryl-[acp] methyl ester. 3-Hydroxyglutaryl-[acp] methyl ester <=> Enoylglutaryl-[acp] methyl ester + H2O (R10117, EC 4.2.1.59). Catalysed by 3-hydroxyacyl-[acyl-carrier-protein] dehydratase: fabZ (G5V57_27940).
5. Enoylglutaryl-[acp] methyl ester => Glutaryl-[acp] methyl ester. Enoylglutaryl-[acp] methyl ester + NADPH + H+ <=> Glutaryl-[acp] methyl ester + NADP+ (R10118, EC 1.3.1.10). Catalysed by enoyl-[acyl-carrier protein] reductase I: fabI (G5V57_14220), fabI (G5V57_18470).
6. Glutaryl-[acp] methyl ester => 3-Ketopimeloyl-[acp] methyl ester. Glutaryl-[acp] methyl ester + Malonyl-[acyl-carrier protein] <=> 3-Ketopimeloyl-[acp] methyl ester + CO2 + Acyl-carrier protein (R10119, EC 2.3.1.179, 2.3.1.41). Catalysed by 3-oxoacyl-[acyl-carrier-protein] synthase I: fabB; 3-oxoacyl-[acyl-carrier-protein] synthase II: fabF.
7. 3-Ketopimeloyl-[acp] methyl ester => 3-Hydroxypimeloyl-[acp] methyl ester. 3-Ketopimeloyl-[acp] methyl ester + NADPH + H+ <=> 3-Hydroxypimeloyl-[acp] methyl ester + NADP+ (R10120, EC 1.1.1.100). Catalysed by 3-oxoacyl-[acyl-carrier protein] reductase: fabG, G5V57_01895, G5V57_04310, G5V57_06290, G5V57_08690, G5V57_09990, G5V57_12780, G5V57_15905, G5V57_17820, G5V57_24765, G5V57_26555, G5V57_31270, G5V57_33770.
8. 3-Hydroxypimeloyl-[acp] methyl ester => Enoylpimeloyl-[acp] methyl ester. 3-Hydroxypimeloyl-[acp] methyl ester <=> Enoylpimeloyl-[acp] methyl ester + H2O (R10121, EC 4.2.1.59). Catalysed by 3-hydroxyacyl-[acyl-carrier-protein] dehydratase: fabZ.
9. Enoylpimeloyl-[acp] methyl ester => Pimeloyl-[acyl-carrier protein] methyl ester. Enoylpimeloyl-[acp] methyl ester + NADPH + H+ <=> Pimeloyl-[acyl-carrier protein] methyl ester + NADP+ (R10122, EC 1.3.1.10). Catalysed by enoyl-[acyl-carrier protein] reductase I: fabI.
10. Pimeloyl-[acyl-carrier protein] methyl ester => Pimeloyl-[acyl-carrier protein]. Reaction R09725. No gene is listed for this step.

## Further reactions
* Pimeloyl-[acyl-carrier protein] => 8-Amino-7-oxononanoate. Pimeloyl-[acyl-carrier protein] + L-Alanine <=> 8-Amino-7-oxononanoate + Acyl-carrier protein + CO2 (R10124, EC 2.3.1.47). Catalysed by 8-amino-7-oxononanoate synthase: G5V57_01450, G5V57_21790.
* Pimeloyl-CoA => 8-Amino-7-oxononanoate. Pimeloyl-CoA + L-Alanine <=> 8-Amino-7-oxononanoate + CoA + CO2 (R03210, EC 2.3.1.47). Catalysed by 8-amino-7-oxononanoate synthase: G5V57_01450, G5V57_21790.
* Biotin => Biotinyl-5'-AMP. ATP + Biotin <=> Diphosphate + Biotinyl-5'-AMP (R01074, EC 6.3.4.15). Catalysed by BirA family transcriptional regulator, biotin operon repressor / biotin---[acetyl-CoA-carboxylase] ligase: G5V57_25935.
* Biotinyl-5'-AMP => Holo-[carboxylase]. Biotinyl-5'-AMP + Apo-[carboxylase] <=> AMP + Holo-[carboxylase] (R05145, EC 6.3.4.15). Catalysed by BirA family transcriptional regulator, biotin operon repressor / biotin---[acetyl-CoA-carboxylase] ligase: G5V57_25935.
